Organism: Fragaria vesca

Inferred computationally, by protein orthology, from the curated rice pathway; names of forms and residue numbers follow that pathway's proteins.

Steps (the source gives no order; links and order are inferred where one step's product is used by another):

Step 1. Expression of RCN1
Outputs: Homologues of RCN1
Compartment: nucleoplasm
Where:
  Homologues of RCN1 = any of mrna30276.1-v1.0-hybrid, mrna21992.1-v1.0-hybrid
Next: step 2

Step 2. Translocation of RCN1
Equation: Homologues of RCN1 [nucleoplasm] → Homologues of RCN1 [cytosol]

Step 3. Expression of Ehd1
Outputs: mrna26053.1-v1.0-hybrid
Compartment: nucleoplasm

Step 4. Translocation of RCN:14-3-3 tetramer
Equation: RCN:14-3-3 tetramer [cytosol] → RCN:14-3-3 tetramer [nucleoplasm]
Where:
  RCN:14-3-3 tetramer = complex of 2 Ghost homologue of GF14C, 2 Homologues of RCN1

Participating genes (3): mrna21992.1-v1.0-hybrid, mrna26053.1-v1.0-hybrid, mrna30276.1-v1.0-hybrid

Pathway: Severe drought
Plant Reactome R-FVE-9928831

Parent pathway: Flowering under drought stress